Biosynthesis of ansamycins in Xanthomonas albilineans (strain GPE PC73 / CFBP 7063)
Subsystem of Path2Models BMID000000140914, a genome-scale metabolic model of Xanthomonas albilineans (strain GPE PC73 / CFBP 7063). It holds 1 reaction and 1 gene.
The model assigns no subsystems; reactions are grouped by the KEGG pathway of their KEGG reaction, so a group may be only a fragment of its pathway. Arrows are two-way because the pipeline did not curate directions.

1. sedoheptulose-7-phosphate:D-glyceraldehyde-3-phosphate glycolaldehydetransferase (MNXR60191_i), EC 2.2.1.-, 2.2.1.1
   sedoheptulose 7-phosphate(2-) + 1-deoxy-1-imino-D-erythrose 4-phosphate ⇌ 3-amino-3-deoxy-D-fructose 6-phosphate + D-ribose 5-phosphate  (intracellular)
   Genes: XALc_2337